# Lysine degradation - Olleya aquimaris
KEGG pathway oaq00310
Organism: Olleya aquimaris (Prokaryotes > Bacteria > Bacteroidota > Olleya)
Projected from a reference pathway through KEGG orthologs, so not all of it need apply to this organism.
Class: Metabolism > Amino acid metabolism

## Reactions
* 5-Oxopentanoate <=> Glutarate. 5-Oxopentanoate + NAD+ + H2O <=> Glutarate + NADH + H+ (R02401, EC 1.2.1.20). Catalysed by succinate-semialdehyde dehydrogenase / glutarate-semialdehyde dehydrogenase: DZC78_01965, DZC78_05820.
* Glutaryl-CoA => Crotonoyl-CoA. Glutaryl-CoA + Electron-transferring flavoprotein <=> Crotonoyl-CoA + Reduced electron-transferring flavoprotein + CO2 (R02488, EC 1.3.8.6). Catalysed by glutaryl-CoA dehydrogenase: DZC78_08695.
* Acetoacetyl-CoA => Acetyl-CoA. 2 Acetyl-CoA <=> CoA + Acetoacetyl-CoA (R00238, EC 2.3.1.9). Catalysed by acetyl-CoA C-acetyltransferase: DZC78_00870.
* L-2-Aminoadipate 6-semialdehyde <=> L-2-Aminoadipate (R13037). Catalysed by L-aminoadipate-semialdehyde dehydrogenase: DZC78_09465.
* [Dihydrolipoyllysine-residue succinyltransferase] S-glutaryldihydrolipoyllysine => Glutaryl-CoA. Glutaryl-CoA + Enzyme N6-(dihydrolipoyl)lysine <=> CoA + [Dihydrolipoyllysine-residue succinyltransferase] S-glutaryldihydrolipoyllysine (R02571, EC 2.3.1.61). Catalysed by 2-oxoglutarate dehydrogenase E2 component (dihydrolipoamide succinyltransferase): DZC78_12105, DZC78_14660.
* Enzyme N6-(dihydrolipoyl)lysine => Enzyme N6-(lipoyl)lysine. Enzyme N6-(dihydrolipoyl)lysine + NAD+ <=> Enzyme N6-(lipoyl)lysine + NADH + H+ (R07618, EC 1.8.1.4). Catalysed by dihydrolipoyl dehydrogenase: lpdA (DZC78_01200), lpdA (DZC78_03335).
* 4-Trimethylammoniobutanal => 4-Trimethylammoniobutanoate. 4-Trimethylammoniobutanal + NAD+ + H2O <=> 4-Trimethylammoniobutanoate + NADH + H+ (R03283, EC 1.2.1.3). Catalysed by aldehyde dehydrogenase (NAD+): DZC78_01300.
